Pentose phosphate pathway in Aquaspirillum LM1

Genome GCF_002002905.1 (Betaproteobacteria); 4 of 8 orthologous groups present.

- Rpe, Ribulose-5-phosphate 3-epimerase (COG0036; EC 5.1.3.1): BXU06_RS09155 (WP_077298856.1, 226 aa)
  D-ribulose 5-phosphate = D-xylulose 5-phosphate
- RpiA, Ribose 5-phosphate isomerase A (COG0120; EC 5.3.1.6): BXU06_RS04805 (WP_077297337.1, 221 aa)
  aldehydo-D-ribose 5-phosphate = D-ribulose 5-phosphate
- TktA, Transketolase (COG0021; EC 2.2.1.1): BXU06_RS15835 (WP_077301821.1, 661 aa)
  D-sedoheptulose 7-phosphate + D-glyceraldehyde 3-phosphate = aldehydo-D-ribose 5-phosphate + D-xylulose 5-phosphate
- TalB, Transaldolase (COG0176; EC 2.2.1.2): BXU06_RS16290 (WP_077302057.1, 352 aa)
  D-sedoheptulose 7-phosphate + D-glyceraldehyde 3-phosphate = D-erythrose 4-phosphate + beta-D-fructose 6-phosphate
Not found in this genome: Zwf (COG0364), Pgl (COG0363), Gnd (COG0362), RpiB (COG0698)
